S-adenosyl-L-methionine biosynthesis in Maribacter cobaltidurans

Class: Amino-acid biosynthesis. Proteins placed by automatic annotation (unreviewed entries).

Sub-pathway: S-adenosyl-L-methionine from L-methionine
Step 1 of 1: methionine adenosyltransferase (EC 2.5.1.6). Genes: metK (CJ263_13110, A0A223V6M6)
  L-methionine + ATP + H2O = S-adenosyl-L-methionine + phosphate + diphosphate [RHEA:21080]
